MapMan bin: Carbohydrate metabolism > starch metabolism > degradation > dephosphorylation > alpha-amylase-binding scaffold protein (LSF1)
Species: Erigeron canadensis
Database: MapMan bin assignment (PLAZA 5.0)
Identifier: 3.2.3.2.3
Parent bin: Carbohydrate metabolism > starch metabolism > degradation > dephosphorylation

Genes assigned to this bin (1):
- ECA238G2958
